# Teichoic acid biosynthesis - Saccharophagus degradans
KEGG pathway sde00552
Organism: Saccharophagus degradans (Prokaryotes > Bacteria > other Gammaproteobacteria > Saccharophagus)
Projected from a reference pathway through KEGG orthologs, so not all of it need apply to this organism.
Class: Metabolism > Glycan biosynthesis and metabolism

[Reactions]
di-trans,poly-cis-Undecaprenyl diphosphate => di-trans,poly-cis-Undecaprenyl phosphate. di-trans,poly-cis-Undecaprenyl diphosphate + H2O <=> di-trans,poly-cis-Undecaprenyl phosphate + Orthophosphate (R05627, EC 3.6.1.27). Catalysed by undecaprenyl-diphosphatase: Sde_2232; undecaprenyl-diphosphatase: Sde_1657.
UDP-N-acetyl-D-glucosamine + di-trans,poly-cis-Undecaprenyl phosphate => N-Acetyl-alpha-D-glucosaminyl-diphospho-ditrans,octacis-undecaprenol. UDP-N-acetyl-D-glucosamine + di-trans,poly-cis-Undecaprenyl phosphate <=> N-Acetyl-alpha-D-glucosaminyl-diphospho-ditrans,octacis-undecaprenol + UMP (R12859, EC 2.7.8.33). Catalysed by UDP-GlcNAc:undecaprenyl-phosphate/decaprenyl-phosphate GlcNAc-1-phosphate transferase: Sde_2133.
N-Acetyl-alpha-D-glucosaminyl-diphospho-ditrans,octacis-undecaprenol + UDP-N-acetyl-D-mannosamine => N-Acetyl-beta-D-mannosaminyl-(1->4)-N-acetyl-alpha-D-glucosaminyl-diphospho-ditrans,octacis-undecaprenol. UDP-N-acetyl-D-mannosamine + N-Acetyl-alpha-D-glucosaminyl-diphospho-ditrans,octacis-undecaprenol <=> N-Acetyl-beta-D-mannosaminyl-(1->4)-N-acetyl-alpha-D-glucosaminyl-diphospho-ditrans,octacis-undecaprenol + UDP (R06129, EC 2.4.1.187). Catalysed by N-acetylglucosaminyldiphosphoundecaprenol N-acetyl-beta-D-mannosaminyltransferase: Sde_3798.
